Organism: Lonicera japonica
Source: MapMan bin assignment (PLAZA 5.0)

DCL1-HYL1 biogenesis complex (4):
Lj1A274G37, Lj4A87T46, Lj9C433G11, Lj9C609G13

Recruitment factor (4):
Lj2A193T57, Lj8A26G45, Lj1A994T59, Lj2C26T1

HYL1-interacting scaffold factor (1):
Lj5C49T6

Nuclear export factor (1):
Lj7A481G46

Nuclease (3):
Lj7A83T65, Lj7A76T78, Lj4A155G89

Recruiting factor (3):
Lj5C166G4, Lj6A646T84, Lj9C414G4

AGO1-regulatory protein (2):
Lj9A360G70, Lj4A139G82

Uridylation and cytidylation (3):
Lj7A525G51, Lj8C79T13, Lj1C943T2

MapMan bin: RNA processing > mRNA silencing > miRNA pathway
Identifier: 16.9.2
Parent bin: RNA processing > mRNA silencing
Child terms with annotated genes: RNA processing > mRNA silencing > miRNA pathway > DCL1-HYL1 miRNA biogenesis complex (4); RNA processing > mRNA silencing > miRNA pathway > pri-miRNA recruitment factor (STV1) (4); RNA processing > mRNA silencing > miRNA pathway > HYL1-interacting scaffold factor (CARP9) (1); RNA processing > mRNA silencing > miRNA pathway > miRNA nuclear export factor (HASTY) (1); RNA processing > mRNA silencing > miRNA pathway > miRNA nuclease (SDN1) (3); RNA processing > mRNA silencing > miRNA pathway > miRNA recruiting factor (AGO1/AGO10) (3); RNA processing > mRNA silencing > miRNA pathway > AGO1-regulatory protein (SQN) (2); RNA processing > mRNA silencing > miRNA pathway > miRNA uridylation and cytidylation (3)
